Riboflavin metabolism - Edwardsiella ictaluri
KEGG pathway eic00740
Organism: Edwardsiella ictaluri (Prokaryotes > Bacteria > Enterobacteria > Edwardsiella)
Derived from the reference map by orthology, which does not show that the pathway is active here.
Class: Metabolism > Metabolism of cofactors and vitamins

[Riboflavin biosynthesis, plants and bacteria, GTP => riboflavin/FMN/FAD (module M00125, complete in this genome)]
1) GTP => 2,5-Diamino-6-(5-phospho-D-ribosylamino)pyrimidin-4(3H)-one. GTP + 4 H2O <=> Formate + 2,5-Diamino-6-(5-phospho-D-ribosylamino)pyrimidin-4(3H)-one + 2 Orthophosphate (R00425, EC 3.5.4.25). Catalysed by GTP cyclohydrolase II: NT01EI_2353.
2) 2,5-Diamino-6-(5-phospho-D-ribosylamino)pyrimidin-4(3H)-one => 5-Amino-6-(5'-phosphoribosylamino)uracil. 2,5-Diamino-6-(5-phospho-D-ribosylamino)pyrimidin-4(3H)-one + H2O <=> 5-Amino-6-(5'-phosphoribosylamino)uracil + Ammonia (R03459, EC 3.5.4.26). Catalysed by diaminohydroxyphosphoribosylaminopyrimidine deaminase / 5-amino-6-(5-phosphoribosylamino)uracil reductase: NT01EI_1056.
3) 5-Amino-6-(5'-phosphoribosylamino)uracil => 5-Amino-6-(5'-phospho-D-ribitylamino)uracil. 5-Amino-6-(5'-phospho-D-ribitylamino)uracil + NADP+ <=> 5-Amino-6-(5'-phosphoribosylamino)uracil + NADPH + H+ (R03458, EC 1.1.1.193). Catalysed by diaminohydroxyphosphoribosylaminopyrimidine deaminase / 5-amino-6-(5-phosphoribosylamino)uracil reductase: NT01EI_1056.
4) 5-Amino-6-(5'-phospho-D-ribitylamino)uracil => 5-Amino-6-(1-D-ribitylamino)uracil. 5-Amino-6-(5'-phospho-D-ribitylamino)uracil + H2O <=> 5-Amino-6-(1-D-ribitylamino)uracil + Orthophosphate (R07280, EC 3.1.3.104). Catalysed by FMN hydrolase / 5-amino-6-(5-phospho-D-ribitylamino)uracil phosphatase: NT01EI_0117.
5) New starting compound: D-Ribulose 5-phosphate => L-3,4-Dihydroxybutan-2-one 4-phosphate. D-Ribulose 5-phosphate <=> L-3,4-Dihydroxybutan-2-one 4-phosphate + Formate (R07281, EC 4.1.99.12). Catalysed by 3,4-dihydroxy 2-butanone 4-phosphate synthase: NT01EI_0545.
6) 5-Amino-6-(1-D-ribitylamino)uracil + L-3,4-Dihydroxybutan-2-one 4-phosphate => 6,7-Dimethyl-8-(D-ribityl)lumazine. 5-Amino-6-(1-D-ribitylamino)uracil + L-3,4-Dihydroxybutan-2-one 4-phosphate <=> 6,7-Dimethyl-8-(D-ribityl)lumazine + 2 H2O + Orthophosphate (R04457, EC 2.5.1.78). Catalysed by 6,7-dimethyl-8-ribityllumazine synthase: NT01EI_1057.
7) 6,7-Dimethyl-8-(D-ribityl)lumazine => Riboflavin. 2 6,7-Dimethyl-8-(D-ribityl)lumazine <=> Riboflavin + 5-Amino-6-(1-D-ribitylamino)uracil (R00066, EC 2.5.1.9). Catalysed by riboflavin synthase: NT01EI_1729.
8) Riboflavin => FMN. ATP + Riboflavin <=> ADP + FMN (R00549, EC 2.7.1.26). Catalysed by riboflavin kinase / FMN adenylyltransferase: NT01EI_0678.
9) FMN => FAD. ATP + FMN <=> Diphosphate + FAD (R00161, EC 2.7.7.2). Catalysed by riboflavin kinase / FMN adenylyltransferase: NT01EI_0678.

[Further reactions]
- FMN => Riboflavin. FMN + H2O <=> Riboflavin + Orthophosphate (R00548, EC 3.1.3.102, 3.1.3.2). Catalysed by 4-phytase / acid phosphatase: NT01EI_1443; acid phosphatase (class B): NT01EI_3833; FMN hydrolase / 5-amino-6-(5-phospho-D-ribitylamino)uracil phosphatase: NT01EI_0117.
- Riboflavin => Reduced riboflavin. Reduced riboflavin + NADP+ <=> Riboflavin + NADPH + H+ (R05707, EC 1.5.1.41). Catalysed by NAD(P)H-flavin reductase: NT01EI_0151.
- FMN => Reduced FMN. Reduced FMN + NAD+ <=> FMN + NADH + H+ (R05705, EC 1.5.1.41). Catalysed by NAD(P)H-flavin reductase: NT01EI_0151.
- Dimethylallyl phosphate + Reduced FMN => Prenylated FMNH2. Dimethylallyl phosphate + Reduced FMN <=> Prenylated FMNH2 + Orthophosphate (R11225, EC 2.5.1.129). Catalysed by flavin prenyltransferase: NT01EI_2712.
- Riboflavin => Reduced riboflavin. Reduced riboflavin + NAD+ <=> Riboflavin + NADH + H+ (R09750, EC 1.5.1.41). Catalysed by NAD(P)H-flavin reductase: NT01EI_0151.
- Dimethylallyl diphosphate => Dimethylallyl phosphate. Dimethylallyl diphosphate + H2O <=> Dimethylallyl phosphate + Orthophosphate (R12896, EC 3.6.1.-). Catalysed by ADP-ribose diphosphatase: NT01EI_0198; phosphatase NudJ: NT01EI_2317.
- Prenol => Dimethylallyl phosphate. Prenol + ATP <=> Dimethylallyl phosphate + ADP (R12897, EC 2.7.1.-). Catalysed by hydroxyethylthiazole kinase: NT01EI_1152.

[Modules complete in this genome]
- Riboflavin biosynthesis, plants and bacteria, GTP => riboflavin/FMN/FAD (M00125)
